Organism: Azoarcus indigens. Proteins placed by automatic annotation (unreviewed entries).

Sub-pathway: FMN from riboflavin (ATP route)
Step 1 of 1: riboflavin kinase (EC 2.7.1.26); FAD synthase (EC 2.7.7.2). Genes: C7389_110175 (A0A4R6DZE9)
  riboflavin + ATP = FMN + ADP + H(+) [RHEA:14357]
  FMN + ATP + H(+) = FAD + diphosphate [RHEA:17237]

Pathway: FMN biosynthesis (cofactor biosynthesis) in Azoarcus indigens.
